Target: Os9
Organism: Rattus norvegicus (translated from human by orthology)
Identifier: Q5RKH6
Protein name: Protein OS-9

Regulation collected from pathway and interaction resources:
1. Binding partners, no direction known: A6JED2 [HINT, IntAct; PMID 18711132, 22119785, 26551274, 28827405, 29496332, 33961781]; Egfr [HINT, IntAct; PMID 34591642, 35384245]; Eif6 [HPRD, SPIKE; PMID 16169070]; Grb2 [DOMINO, SPIKE; PMID 17474147]; Hsp90b1 [HINT, Lit-BM-17; PMID 21559462, 22119785, 24899641, 26496610, 33961781, 18264092, 23097496]; Smad2 [HPRD, SPIKE; PMID 15231748]; Srebf2 [SPIKE; PMID 20936779]